EMBL GEMs Alkalibacterium subtropicum DSM 23664: Fatty acid synthesis
Organism: Alkalibacterium subtropicum DSM 23664
3 reactions.
The model file names no subsystems; reactions are grouped by the subsystem or pathway that their identifiers have in BiGG, VMH, KEGG or MetaCyc, so a group may be only a fragment of its pathway.

- Dodecanoyl-ACP (n-C12:0ACP) + 2 H+ + Malonyl-[acyl-carrier protein] + NADPH → Acyl carrier protein + CO2 + H2O + NADP+ + Cis-tetradec-7-enoyl-[acyl-carrier protein] (n-C14:1) in the cytosol. Fatty acid biosynthesis (n-C14:1), no gene assigned.
- 2 H+ + Malonyl-[acyl-carrier protein] + Myristoyl-ACP (n-C14:0ACP) + NADPH → Acyl carrier protein + CO2 + H2O + Cis-hexadec-9-enoyl-[acyl-carrier protein] (n-C16:1) + NADP+ in the cytosol. Fatty acid biosynthesis (n-C16:1), no gene assigned.
- 3 H+ + Malonyl-[acyl-carrier protein] + 2 NADPH + Octadecanoyl-ACP (n-C18:0ACP) → Acyl carrier protein + CO2 + H2O + 2 NADP+ + Eicosanoyl-ACP (n-C20:0) in the cytosol. Fatty acid biosynthesis (n-C20:0), no gene assigned.